geraniol and geranial biosynthesis

Organism: Aquilegia coerulea
Source: AcoeruleaCyc enzyme list, placed on PMN pathways by enzyme name (computationally predicted pathway/genome database)

Reaction steps:
1. geranyl diphosphate + H2O => geraniol + diphosphate (EC 4.2.3.-; RXN-8618)
   enzyme: geraniol synthase, encoded by Aqcoe7G314100
2. NADP+ + geraniol => H+ + NADPH + geranial (EC 1.1.1.183; GERANIOL-DEHYDROGENASE-RXN)
   enzyme: geraniol dehydrogenase, encoded by Aqcoe5G474900
3. geranial <=> neral (RXN-9193; spontaneous)

Genes (2): Aqcoe7G314100, Aqcoe5G474900

Identifier: PWY-5829
Synonyms: citral biosynthesis
Pathway class: Monoterpenoid Biosynthesis
Linked pathways: geraniol -> geranyl acetate biosynthesis; geranyl diphosphate -> geranyl diphosphate biosynthesis
Expected taxonomic range: Viridiplantae
Expected taxonomic range: Viridiplantae
References: PMID 17683737, 15184006, 15680986, 20438135, 12481088, 17187833, 17230350, 14657409, 15680985, 16150417, 17592476

Summary (from the reference record of this pathway):
Natural essential oils contain monoterpenes as one of their major constituents. The oil accumulates in glands found in leaves, petals and trichomes, and geraniol is an acyclic monoterpene alcohol that is found in the essential oils of Cymbopogon citratus lemon grass [PMID 17230350], Zingiber officinale ginger [PMID 11743782] and Ocimum basilicum basil [PMID 14657409]. It is also emitted from flowers of many plant species with an intense rose scent. In the camphor tree Cinnamomum tenuipile the leaves accumulate almost 86-98% geraniol in their essential oil [PMID 15680985]. geraniol decreases the acitivity of a key polyamine biosynthesis enzyme, ornithine decarboxylase which is enhanced during cancer growth. The antiproliferative properties of geraniol are based on its inhibitory effect on polyamine metabolism. The oxidation products of geraniol, geranial and neral are often found together,this mixture is also called citral which imparts the characteristic 'lemon' flavor to the oils. Citral is a valuable flavor and scent regent used extensively in food and perfume industry [PMID 16150417], geraniol is also the key precursor of nerol, citronellol and their esters. Many plant enzymes that participate in the biosynthetic pathways of oil compounds have been characterized. geraniol is synthesized from geranyl diphosphate and geraniol synthase (GES) enzyme catalyzing this conversion has been isolated from many species. The flavor and aroma of Solanum lycopersicum has been modified by metabolic engineering of the basil GES gene under the control of the tomato ripening specific polygalactouronase promoter and successfully increased the monoterpene content [PMID 17592476].
